One subsystem of EMBL GEMs Arhodomonas aquaeolei DSM 8974, a genome-scale metabolic model of Arhodomonas aquaeolei DSM 8974: 6 reactions and 6 genes.
The model file names no subsystems; reactions are grouped by the subsystem or pathway that their identifiers have in BiGG, VMH, KEGG or MetaCyc, so a group may be only a fragment of its pathway.

1. Allantoinase, EC 3.5.2.5
   Allantoin + H2O → Allantoate + H+  (cytosol)
   Genes: WP_018718562.1

2. Carbamate kinase, EC 2.7.2.2
   ATP + CO2 + Ammonium ⇌ ADP + Carbamoyl phosphate + 2 H+  (cytosol)
   Genes: WP_018716466.1

3. GLYCL 2, EC 2.1.2.10
   CO2 + 5,10-Methylenetetrahydrofolate + NADH + Ammonium → Glycine + NAD+ + 5,6,7,8-Tetrahydrofolate  (cytosol)
   Genes: WP_018718699.1 or WP_018719748.1

4. Ferredoxin-nitrate reductase, EC 1.7.7.2
   2 H+ + Nitrate + 2 Reduced ferredoxin → H2O + Nitrite + 2 Oxidized ferredoxin  (cytosol)
   Genes: WP_018716481.1

5. Nitrate reductase (Cytochrome c) periplasmic
   4 H+ [cytosol] + Nitrate [cytosol] + 2 Ferrocytochrome C [cytosol] → H2O [cytosol] + Nitrite [cytosol] + 2 H+ [periplasm] + 2 Ferricytochrome c [cytosol]

6. Ureidoglycolate hydrolase, EC 3.5.3.19
   2 H+ + H2O + (-)-Ureidoglycolate → CO2 + Glyoxylate + 2 Ammonium  (cytosol)
   Genes: WP_018718564.1

Genes: WP_018718562.1, WP_018716466.1, WP_018718699.1, WP_018719748.1, WP_018716481.1, WP_018718564.1

Subsystem: Nitrogen metabolism